Biotin biosynthesis in Peptoclostridium acidaminophilum DSM 3953

Class: Cofactor biosynthesis. Proteins placed by automatic annotation (unreviewed entries).

Sub-pathway: biotin from 7,8-diaminononanoate
Step 2 of 2: biotin synthase (EC 2.8.1.6). Genes: bioB (EAL2_c10100, W8T3G6)
  (4R,5S)-dethiobiotin + (sulfur carrier)-SH + 2 reduced [2Fe-2S]-[ferredoxin] + 2 S-adenosyl-L-methionine = (sulfur carrier)-H + biotin + 2 5'-deoxyadenosine + 2 L-methionine + 2 oxidized [2Fe-2S]-[ferredoxin] [RHEA:22060]
